A KEGG organism pathway
Organism: Drosophila virilis (Eukaryotes > Animals > Insects > Diptera)
Derived from the reference map by orthology, which does not show that the pathway is active here.

Genes
* pyd (6629352): tight junction protein ZO-1 isoform X4 [K05701]
* LanA (6623375): laminin subunit alpha [K06240]
* vkg (6628673): collagen alpha-1(IV) chain [K06237]
* Col4a1 (6628674): collagen alpha-1(IV) chain [K06237]
* Liprin-gamma (6625800): kazrin isoform X2 [K28344]
* Tg (6628345): annulin isoform X1 [K05619; EC 2.3.2.13]
* 6623655: very long chain fatty acid elongase 4 [K10249; EC 2.3.1.199]
* Fatp3 (6626005): long-chain fatty acid transport protein 4 [K08745; EC 6.2.1.-]
* Fatp2 (6627138): long-chain fatty acid transport protein 1 isoform X1 [K08745; EC 6.2.1.-]
* Fatp1 (6628435): long-chain fatty acid transport protein 4 [K08745; EC 6.2.1.-]
* Spt-I (6625411): serine palmitoyltransferase 1 [K00654; EC 2.3.1.50]
* lace (6628604): serine palmitoyltransferase 2 [K00654; EC 2.3.1.50]
* Kdsr (6632654): 3-dehydrosphinganine reductase [K04708; EC 1.1.1.102]
* GlcT (6626699): ceramide glucosyltransferase [K00720; EC 2.4.1.80]
* Gba1b (6630026): lysosomal acid glucosylceramidase [K01201; EC 3.2.1.45]
* Gba1a (6630027): lysosomal acid glucosylceramidase [K01201; EC 3.2.1.45]
* 6634135: non-lysosomal glucosylceramidase isoform X1 [K17108; EC 3.2.1.45]
* mts (6628422): serine/threonine-protein phosphatase PP2A [K04382; EC 3.1.3.16]
* Pp2A-29B (6628906): serine/threonine-protein phosphatase PP2A 65 kDa regulatory subunit isoform X1 [K03456]
* tws (6630568): protein phosphatase PP2A 55 kDa regulatory subunit isoform X1 [K04354]
* 6630394: serine/threonine-protein phosphatase 2A regulatory subunit B'' subunit gamma isoform X1 [K11583]
* 6632505: serine/threonine-protein phosphatase 2A regulatory subunit B'' subunit alpha [K11583]
* wrd (6629363): serine/threonine-protein phosphatase 2A 56 kDa regulatory subunit gamma isoform isoform X1 [K11584]
* wdb (6632309): serine/threonine-protein phosphatase 2A 56 kDa regulatory subunit epsilon isoform [K11584]
* Fur1 (6629820): furin-like protease 1 isoform X2 [K01349; EC 3.4.21.75]
* 6631870: bleomycin hydrolase isoform X2 [K01372; EC 3.4.22.40]

Name of this pathway: Cornified envelope formation - Drosophila virilis
KEGG pathway dvi04382
Class: Organismal Systems > Development and regeneration
